Organism: Eucalyptus grandis
Source: EgrandisCyc enzyme list, placed on PMN pathways by enzyme name (computationally predicted pathway/genome database)

Reaction steps:
1. L-tyrosine + 2-oxoglutarate <=> 3-(4-hydroxyphenyl)pyruvate + L-glutamate (EC 2.6.1.1, 2.6.1.57, 2.6.1.5, 2.6.1.27)
   enzyme: tyrosine aminotransferase, encoded by Eucgr.H02519, Eucgr.A01848, Eucgr.A01840, Eucgr.A01845, Eucgr.A01853, Eucgr.F02571, Eucgr.F01171, Eucgr.K00141
2. geranyl diphosphate + 7 3-methylbut-3-en-1-yl diphosphate => all-trans-nonaprenyl diphosphate + 7 diphosphate (EC 2.5.1.84)
   enzyme: solanesyl diphosphate synthase, encoded by Eucgr.F03219, Eucgr.L03208
3. 3-(4-hydroxyphenyl)pyruvate + dioxygen => CO2 + homogentisate (EC 1.13.11.27)
   enzyme: 4-hydroxyphenylpyruvate dioxygenase, encoded by Eucgr.A02022, Eucgr.A02023, Eucgr.A02024
4. all-trans-nonaprenyl diphosphate + homogentisate + H+ => 2-methyl-6-all-trans-nonaprenyl-1,4-benzoquinol + CO2 + diphosphate (EC 2.5.1.117)
   enzyme: homogentisate solanyltransferase, encoded by Eucgr.A01911, Eucgr.A02511, Eucgr.A02509
5. S-adenosyl-L-methionine + 2-methyl-6-all-trans-nonaprenyl-1,4-benzoquinol => plastoquinol-9 + S-adenosyl-L-homocysteine + H+ (EC 2.1.1.295)
   enzyme: 2-methyl-6-solanyl-1,4-benzoquinone methyltransferase, encoded by Eucgr.B01475

Genes (17): Eucgr.H02519, Eucgr.A01848, Eucgr.A01840, Eucgr.A01845, Eucgr.A01853, Eucgr.F02571, Eucgr.F01171, Eucgr.K00141, Eucgr.F03219, Eucgr.L03208, Eucgr.A02022, Eucgr.A02023, Eucgr.A02024, Eucgr.A01911, Eucgr.A02511, Eucgr.A02509, Eucgr.B01475

Pathway name: superpathway of plastoquinol biosynthesis

Identifier: PWY-5864
Synonyms: superpathway of plastoquinone biosynthesis
Pathway class: Plastoquinol Biosynthesis
Sub-pathways: 4-hydroxyphenylpyruvate biosynthesis; nonaprenyl diphosphate biosynthesis I; plastoquinol-9 biosynthesis I
Linked pathways: L-tyrosine -> L-tyrosine Biosynthesis; geranyl diphosphate -> geranyl diphosphate biosynthesis; (2E,6E)-farnesyl diphosphate -> trans, trans-farnesyl diphosphate biosynthesis; chorismate -> chorismate biosynthesis I
Evidence in the reference record: computational

Summary (from the reference record of this pathway):
Plastoquinone, like ubiquinone, is a benzoquinone electron carrier. Plastoquinone is a member of the photosynthetic electron transport chain and is also a cofactor involved in the desaturation of phytoene in the synthesis of carotenoid, a photosynthetic pigment. It is found in higher plants, cyanobacteria and red, brown and green algae. Plastoquinone was isolated originally in in 1946 from alfalfa, but wasn't identified at the time. It was rediscovered in 1959 and its structure described in the same year (see [PMID 7022156]). The committed step in plastoquinone biosynthesis is condensation of homogentisate (providing the aromatic head) and solanesyl pyrophosphate (providing the hydrophobic prenyl tail). An analogous reaction is found in the pathway for vitamin E biosynthesis. There is some indication that the pathway for plastoquinone biosynthesis in cyanobacteria may be different than that of plants. Inactivation of the cyanobacterial 4-hydroxyphenylpyruvate dioxygenase, which catalyzes the conversion of p-hydroxyphenylpyruvate to homogentisate, while abolishing tocopherol biosynthesis, had no effect on the synthesis of plastoquinone [PMID 12123828]. This finding suggests that plastoquinone may be synthesized in cyanobacteria by a different pathway. However, such an alternative pathway has not been described.
